Flp/Tad pili in Thermocrinis albus DSM 14484

Genome GCF_000025605.1 (Aquificota); 1 of 12 orthologous groups present.

- TadD, Flp/Tad pilus assembly pilotin TadD, contains TPR repeats (COG5010): THAL_RS04150 (WP_012991859.1, 78 aa)
Not found in this genome: CpaA (COG4960), CpaB (COG3745), CpaC (COG4964), CpaE (COG4963), CpaF (COG4962), Flp (COG3847), RcpB (COG6008), TadB (COG4965), TadC (COG2064), TadE (COG4961), TadF (COG6007)
